Organism: Musa acuminata
Source: MapMan bin assignment (PLAZA 5.0)

Genes assigned to this bin (1):
- Ma08_g15720

MapMan bin: Secondary metabolism > terpenoids > mevalonate pathway > phosphomevalonate kinase
Identifier: 9.1.1.5
Parent bin: Secondary metabolism > terpenoids > mevalonate pathway
